Beta-ketoadipate pathway in Pseudomonas vranovensis

Class: Aromatic compound metabolism. Proteins placed by automatic annotation (unreviewed entries).

Sub-pathway: acetyl-CoA and succinyl-CoA from 3-oxoadipate
Step 1 of 2: 3-oxoadipate CoA-transferase (EC 2.8.3.6). Genes: BHU25_21465 (A0A423D1T8), BHU25_21460 (A0A423D229), BHU25_14075 (A0A423DMB1), BHU25_14070 (A0A423DMH8)
  3-oxoadipate + succinyl-CoA = 3-oxoadipyl-CoA + succinate [RHEA:12048]
